Organism: Beta vulgaris subsp. vulgaris
Source: MapMan bin assignment (MapMan store resource 534)

Genes assigned to this bin (1):
- bv4_093600_hgzp

MapMan bin: Cell wall organisation > pectin > rhamnogalacturonan II > biosynthesis > 2-keto-3-deoxymanno-octulosonic acid (KDO) biosynthesis > D-arabinose-5-phosphate isomerase
Identifier: 21.3.3.1.2.1
Parent bin: Cell wall organisation > pectin > rhamnogalacturonan II > biosynthesis > 2-keto-3-deoxymanno-octulosonic acid (KDO) biosynthesis
